Pathway: Phenylalanine metabolism - Aquipluma nitroreducens
KEGG pathway anf00360
Organism: Aquipluma nitroreducens (Prokaryotes > Bacteria > Bacteroidota > Aquipluma)
The steps and any description are KEGG's general ones. This genome's genes are matched to them by orthology.
Class: Metabolism > Amino acid metabolism

Reactions:
* 4-Hydroxy-2-oxopentanoate => Acetaldehyde. Acetaldehyde + Pyruvate <=> 4-Hydroxy-2-oxopentanoate (R00750, EC 4.1.3.39). Catalysed by 4-hydroxy 2-oxovalerate aldolase: AQPE_3661.
* Phenylacetic acid => Phenylacetyl-CoA. ATP + Phenylacetic acid + CoA <=> AMP + Diphosphate + Phenylacetyl-CoA (R02539, EC 6.2.1.30). Catalysed by phenylacetate-CoA ligase: AQPE_1667.
* (3S)-3-Hydroxyadipyl-CoA => 3-Oxoadipyl-CoA. (3S)-3-Hydroxyadipyl-CoA + NAD+ <=> 3-Oxoadipyl-CoA + NADH + H+ (R06941, EC 1.1.1.157). Catalysed by 3-hydroxybutyryl-CoA dehydrogenase: AQPE_0580.
* Phenylacetyl-CoA => Phenylacetic acid. Phenylacetyl-CoA + H2O <=> Phenylacetic acid + CoA (R09840, EC 3.1.2.-). Catalysed by acyl-CoA thioesterase: AQPE_3070.
* Phenylpyruvate <=> L-Phenylalanine. L-Phenylalanine + 2-Oxoglutarate <=> Phenylpyruvate + L-Glutamate (R00694, EC 2.6.1.1, 2.6.1.9). Catalysed by aspartate aminotransferase: AQPE_3119, AQPE_3940; histidinol-phosphate aminotransferase: AQPE_1217.
* D-Phenylalanine => Phenylpyruvate. D-Phenylalanine + H2O + Quinone <=> Phenylpyruvate + Ammonia + Hydroquinone (R01374, EC 1.4.5.1). Catalysed by D-amino-acid dehydrogenase: AQPE_2116.
* D-Phenylalanine <=> Phenylpyruvate. D-Phenylalanine + 2-Oxoglutarate <=> Phenylpyruvate + D-Glutamate (R01582, EC 2.6.1.21). Catalysed by D-alanine transaminase: AQPE_1106.
* 2-Phenylacetamide => Phenylacetic acid. 2-Phenylacetamide + H2O <=> Phenylacetic acid + Ammonia (R02540, EC 3.5.1.4). Catalysed by amidase: AQPE_2082.
* L-Phenylalanine => Phenethylamine. L-Phenylalanine <=> Phenethylamine + CO2 (R00699, EC 4.1.1.28). Catalysed by aromatic-L-amino-acid/L-tryptophan decarboxylase: AQPE_3259.
